Sucrose metabolism in Phocicoccus pinnipedialis

Class: Glycan biosynthesis. Proteins placed by automatic annotation (unreviewed entries).

Other members. Genes: scrB (JEOPIN946_00717, A0A6V7R9X2)
